Organism: Liquorilactobacillus uvarum DSM 19971. Proteins placed by automatic annotation (unreviewed entries).

Sub-pathway: malonyl-CoA from acetyl-CoA
Step 1 of 1: biotin carboxylase (EC 6.3.4.14). Genes: FD20_GL000869 (A0A0R1Q335)
  N(6)-biotinyl-L-lysyl-[protein] + hydrogencarbonate + ATP = N(6)-carboxybiotinyl-L-lysyl-[protein] + ADP + phosphate + H(+) [RHEA:13501]
Step 1 of 1: acetyl-CoA carboxytransferase (EC 2.1.3.15). Genes: accD (FD20_GL000868, A0A0R1Q2C2), FD20_GL000867 (A0A0R1Q2Y1)
  N(6)-carboxybiotinyl-L-lysyl-[protein] + acetyl-CoA = N(6)-biotinyl-L-lysyl-[protein] + malonyl-CoA [RHEA:54728]

Pathway: malonyl-CoA biosynthesis (lipid metabolism) in Liquorilactobacillus uvarum DSM 19971.
